MapMan bin: RNA processing > organelle machinery > RNA modification > C-to-U RNA editing > PPR-type RNA editing factor activities > RNA editing factor (AEF1)
Species: Oropetium thomaeum
Database: MapMan bin assignment (PLAZA 5.0)
Identifier: 16.11.3.3.4.43
Parent bin: RNA processing > organelle machinery > RNA modification > C-to-U RNA editing > PPR-type RNA editing factor activities

Genes assigned to this bin (1):
- Ot_Chr6_g01604
